Organism: Chlamydomonas reinhardtii
Source: MapMan bin assignment (MapMan 3, JGI v5.5)

Genes assigned to this bin (1):
- CHLRE_12g511950v5 (uncharacterized protein)

MapMan bin: signalling > receptor kinases > leucine rich repeat XII;signalling > receptor kinases > leucine rich repeat XI;protein > postranslational modification > kinase
Parent bin: signalling > receptor kinases > leucine rich repeat XII;signalling > receptor kinases > leucine rich repeat XI;protein > postranslational modification
